Steroid degradation - Photobacterium gaetbulicola
KEGG pathway pgb00984
Organism: Photobacterium gaetbulicola (Prokaryotes > Bacteria > other Gammaproteobacteria > Photobacterium)
Derived from the reference map by orthology, which does not show that the pathway is active here.
Class: Metabolism > Xenobiotics biodegradation and metabolism

[Reactions]
3-[(3aS,4S,5R,7aS)-5-Hydroxy-7a-methyl-1-oxooctahydro-1H-inden-4-yl]-3-oxopropanoyl-CoA => Acetyl-CoA + (3aS,4S,5R,7aS)-5-Hydroxy-7a-methyl-1-oxooctahydro-1H-indene-4-carboxyl-CoA. 3-[(3aS,4S,5R,7aS)-5-Hydroxy-7a-methyl-1-oxooctahydro-1H-inden-4-yl]-3-oxopropanoyl-CoA + CoA <=> (3aS,4S,5R,7aS)-5-Hydroxy-7a-methyl-1-oxooctahydro-1H-indene-4-carboxyl-CoA + Acetyl-CoA (R13479, EC 2.3.1.16). Catalysed by acetyl-CoA acyltransferase: H744_1c1352, H744_2c0334, H744_2c1166.
9-Carboxy-6-methyl-3,7-dioxononanoyl-CoA => Acetyl-CoA + 7-Carboxy-4-methyl-5-oxoheptanoyl-CoA. 9-Carboxy-6-methyl-3,7-dioxononanoyl-CoA + CoA <=> 7-Carboxy-4-methyl-5-oxoheptanoyl-CoA + Acetyl-CoA (R13483, EC 2.3.1.16). Catalysed by acetyl-CoA acyltransferase: H744_1c1352, H744_2c0334, H744_2c1166.
3,24-Dioxocholest-4-en-26-oyl-CoA => Propanoyl-CoA + 3-Oxochol-4-en-24-oyl-CoA. 3,24-Dioxocholest-4-en-26-oyl-CoA + CoA <=> 3-Oxochol-4-en-24-oyl-CoA + Propanoyl-CoA (R13467, EC 2.3.1.16). Catalysed by acetyl-CoA acyltransferase: H744_1c1352, H744_2c0334, H744_2c1166.
3,22-Dioxochol-4-en-24-oyl-CoA => Acetyl-CoA + 3-Oxopregnene-20-carboxyl-CoA. 3,22-Dioxochol-4-en-24-oyl-CoA + CoA <=> 3-Oxopregnene-20-carboxyl-CoA + Acetyl-CoA (R13471, EC 2.3.1.16). Catalysed by acetyl-CoA acyltransferase: H744_1c1352, H744_2c0334, H744_2c1166.
